# Chytriomyces hyalinus JEL632 v1.0 (Chyhya1)

Carbohydrate-active enzymes of this genome, by CAZy family (JGI protein ids).
Taxonomy ID: 4814
Lineage: cellular organisms; Eukaryota; Opisthokonta; Fungi; Fungi incertae sedis; chytridiomyceta; Chytridiomycota; Chytridiomycotina; Chytridiomycetes; Chytridiales; Chytriomycetaceae; Chytriomyces
PMID: 36037379
Glycoside Hydrolases (GH) in 172 proteins; GlycosylTransferases (GT) in 191 proteins; Polysaccharide Lyases (PL) in 7 proteins; Carbohydrate Esterases (CE) in 23 proteins; Auxiliary Activitys (AA) in 14 proteins; Carbohydrate-Binding Modules (CBM) in 22 proteins

GH1
  589299
  589313
  705935
  32538
GH2
  562441
  621149
GH3
  560671
  530724
  682725
  64100
GH5
  524376
  592005
  532562
  602635
  572149
  534585
  684313
  537164
  632863
  619571
  530744
  602637
  622795
  632861
  610748
  543508
GH5+GH5+GH5
  112263
GH7
  511539
  659876
  619782
  87592
  651624
  541989
GH9
  654090
GH13+GH133
  526421
GH15
  629142
  591074
GH16
  629047
  537723
  622960
GH18
  567158
  299523
  569384
  640520
  606491
  599613
  608719
  704421
  694877
  549324
  588121
  534565
  522418
  705216
  616345
  646313
  705650
  521747
  606853
  644938
  534277
  647346
  530227
  598057
  512515
GH18+CBM12+CBM12
  572150
GH18+GH18
  667943
GH19
  594493
  529114
  604088
  515086
  654788
  404307
  708165
  709367
GH20
  694841
  710819
  603263
  654005
GH26
  609069
  561776
  605090
  591867
  665517
  632224
  590922
  604412
  591860
  615597
  676833
  663123
  622866
  613880
  279516
  652367
  625053
  597322
  589335
GH27
  593453
GH28
  565818
  550780
  531898
  571936
  565821
  713508
  681267
  602055
  690167
GH30
  713099
  660538
GH31
  647114
  610745
  628949
GH35
  605996
  602641
  632872
GH36
  415457
GH37
  579410
  631494
GH38
  619443
  648173
GH43
  563273
GH46
  540370
  169217
  631668
  6076
GH46+CBM5
  676211
GH47
  598656
  558439
  538141
  607333
  587347
  583374
GH55
  678610
  595116
  532467
  676144
  676135
  678602
GH63
  620298
  625246
GH76
  626899
  536273
  634562
  290243
  713720
  626901
  533121
  427669
  651233
  290268
GH92
  570797
GH125
  553884
GH152
  523212
GHnc
  620865
  291124
  580351
  653710
  620862
  589478
  659915
  593313
GT1
  705814
  603237
  600025
  589998
  604057
GT2
  623525
  591619
  641359
  645778
  655792
  540554
  703645
  571533
  129515
  415718
  536122
  527178
  617892
  601336
  261172
  613326
  707587
  612168
  542547
  600908
  597504
  528240
  535817
  559221
  554588
  589710
  547890
  683552
  532815
  600496
  671199
  538938
  610146
GT2+GT4
  650965
GT3
  591553
GT4
  604039
  564905
  569494
  645949
GT4+GT2
  196379
GT8
  405533
  3726
  541257
  405547
  150822
  590451
GT10
  599539
  644285
GT13
  21577
GT14
  709653
  586208
GT17
  605946
  593140
GT20
  586324
  534390
  531474
  601303
GT21
  711511
GT22
  708689
  625604
  621412
  602922
GT24
  560926
GT31
  107046
  586067
  600236
  672382
  413798
  630810
  714474
  671289
  540761
  630874
GT32
  586659
  592283
  588077
  586669
  645942
  703444
  589899
  615392
  615393
  665617
  589895
  660110
  711058
  610861
  594904
  13490
  615404
  644837
  635625
GT32+GT12
  316741
GT32+GT32
  603783
  633833
  208214
  298240
  576132
GT33
  703984
GT35
  623137
  624848
GT39
  562735
  541444
  604362
  617422
  387234
  615649
GT41
  578493
GT47
  625248
  620295
GT49
  648176
GT50
  597445
GT57
  635815
  603314
GT58
  595125
GT59
  591023
GT60
  614514
  715273
GT61
  706316
GT64
  707353
  663389
  601165
  246421
GT64+GT64
  709839
GT66
  600166
GT71
  224881
  527524
  542659
  715760
  526299
  573139
  612264
  669399
  531693
  633871
  295625
  612266
  608008
  545477
  709174
  632826
  592116
  612914
  518220
  608022
  593918
  540125
  534053
GT71+GT71
  621949
  564896
GT76
  588482
GT77
  632162
GT114
  576812
  113376
  604025
  708159
  618639
GTnc
  604563
  626597
  629099
  614490
  588685
  288128
  634386
  713661
  649730
  634387
  591953
  597659
  636245
  648287
  596836
  621079
  615306
  614496
  202399
  604566
  665793
  650410
  599452
  621052
  636234
  604565
PL3
  646179
  650678
  612259
  652127
  641824
  575472
PL7
  627292
CE4
  627910
  627940
  627955
  586151
  586131
  597821
  621866
  590286
  212919
  258382
  586133
  585876
  627903
  627936
  653928
  586137
  589935
  627944
  585877
  589432
CE9
  538539
  529425
  538481
AA1
  665400
  614935
  537631
  38213
  592542
AA2
  604626
  589627
  86322
AA5
  609609
  586223
AA6
  578995
  541171
  619738
AA12
  625775
CBM5+GH18
  688180
  555583
  552827
CBM5+GH18+CBM5+CBM5+GH19
  688282
CBM5+GH19
  713540
CBM13
  521965
CBM13+CBM13
  711531
CBM18+GH16
  616366
CBM21
  192401
  367811
CBM25+CBM25+GH71
  146327
CBM48
  585266
  520140
  643709
  252223
CBM48+GH13
  601946
CBM50
  593881
  612289
CBM52+CBM52+CBM52+CBM52+CBM52+CBM52+CBM52
  414356
CBMnc
  599228